Galactose metabolism in Enterococcus hermanniensis

Class: Carbohydrate metabolism. Proteins placed by automatic annotation (unreviewed entries).

Member: galactokinase (EC 2.7.1.6). Genes: galK (RV04_GL001243, A0A1L8TP63)
  alpha-D-galactose + ATP = alpha-D-galactose 1-phosphate + ADP + H(+) [RHEA:13553]
Member: UDP-glucose--hexose-1-phosphate uridylyltransferase (EC 2.7.7.12). Genes: galT (RV04_GL002455, A0A1L8TLD7)
  alpha-D-galactose 1-phosphate + UDP-alpha-D-glucose = alpha-D-glucose 1-phosphate + UDP-alpha-D-galactose [RHEA:13989]
Member: UDP-glucose 4-epimerase (EC 5.1.3.2). Genes: RV04_GL002454 (A0A1L8TLI2)
  UDP-alpha-D-glucose = UDP-alpha-D-galactose [RHEA:22168]
